Organism: Puniceicoccus CR14, genome GCF_033100135.1 (Verrucomicrobiota); 10 of 16 orthologous groups of one pathway present.

- RsmA, 16S rRNA A1518 and A1519 N6-dimethyltransferase RsmA/KsgA/DIM1 (COG0030; EC 2.1.1.182): RZN69_RS16100 (WP_317832268.1, 277 aa)
  adenosine(1518)/adenosine(1519) in 16S rRNA + 4 S-adenosyl-L-methionine = N(6)-dimethyladenosine(1518)/N(6)-dimethyladenosine(1519) in 16S rRNA + 4 S-adenosyl-L-homocysteine + 4 H(+)
- RsmB, 16S rRNA C967 or C1407 C5-methylase, RsmB/RsmF family (COG0144; EC 2.1.1.176): RZN69_RS19220 (WP_317832946.1, 422 aa)
  cytidine(967) in 16S rRNA + S-adenosyl-L-methionine = 5-methylcytidine(967) in 16S rRNA + S-adenosyl-L-homocysteine + H(+)
- RsmC, 16S rRNA G1207 or 23S rRNA G1835 methylase RsmC/RlmG (COG2813; EC 2.1.1.172;EC 2.1.1.174): RZN69_RS12995 (WP_317831461.1, 349 aa)
  guanosine(1207) in 16S rRNA + S-adenosyl-L-methionine = N(2)-methylguanosine(1207) in 16S rRNA + S-adenosyl-L-homocysteine + H(+); guanosine(1835) in 23S rRNA + S-adenosyl-L-methionine = N(2)-methylguanosine(1835) in 23S rRNA + S-adenosyl-L-homocysteine + H(+)
- RsmD, 16S rRNA G966 N2-methylase RsmD (COG0742; EC 2.1.1.171): RZN69_RS08385 (WP_317835647.1, 190 aa)
  guanosine(966) in 16S rRNA + S-adenosyl-L-methionine = N(2)-methylguanosine(966) in 16S rRNA + S-adenosyl-L-homocysteine + H(+)
- RsmE, 16S rRNA U1498 N3-methylase RsmE (COG1385; EC 2.1.1.193): RZN69_RS05015 (WP_317834962.1, 246 aa), RZN69_RS20215 (WP_317833227.1, 241 aa)
  uridine(1498) in 16S rRNA + S-adenosyl-L-methionine = N(3)-methyluridine(1498) in 16S rRNA + S-adenosyl-L-homocysteine + H(+)
- RsmG, 16S rRNA G527 N7-methylase RsmG (COG0357; EC 2.1.1.170): RZN69_RS09115 (WP_317835792.1, 219 aa)
  guanosine(527) in 16S rRNA + S-adenosyl-L-methionine = N(7)-methylguanosine(527) in 16S rRNA + S-adenosyl-L-homocysteine
- RmsH, 16S rRNA C1402 N4-methylase RsmH (COG0275; EC 2.1.1.199): RZN69_RS05360 (WP_317835031.1, 197 aa), RZN69_RS10635 (WP_317836103.1, 308 aa)
  cytidine(1402) in 16S rRNA + S-adenosyl-L-methionine = N(4)-methylcytidine(1402) in 16S rRNA + S-adenosyl-L-homocysteine + H(+)
- RsmI, 16S rRNA C1402 (ribose-2'-O) methylase RsmI (COG0313; EC 2.1.1.198): RZN69_RS06645 (WP_317835291.1, 252 aa)
  cytidine(1402) in 16S rRNA + S-adenosyl-L-methionine = 2'-O-methylcytidine(1402) in 16S rRNA + S-adenosyl-L-homocysteine + H(+)
- RsuA, 16S rRNA U516 or 23S rRNA U2605 pseudouridylate synthase RsuA (COG1187; EC 5.4.99.19): RZN69_RS01030 (WP_317834136.1, 247 aa)
  uridine(516) in 16S rRNA = pseudouridine(516) in 16S rRNA
- YbeY, 16S rRNA maturation RNase YbeY (COG0319): RZN69_RS17205 (WP_317832563.1, 156 aa)
Not found in this genome: RimM (COG0806), IMP4 (COG2136), Nop10 (COG2260), Tsr3 (COG2042), GAR1 (COG3277), RlmE (COG0293)

Pathway or system: 16S rRNA modification.
